UMP biosynthesis via de novo pathway in Croceicoccus marinus

Class: Pyrimidine metabolism. Proteins placed by automatic annotation (unreviewed entries).

Sub-pathway: (S)-dihydroorotate from bicarbonate
Step 1 of 3: carbamoyl-phosphate synthase (glutamine-hydrolyzing) (EC 6.3.5.5); glutaminase (EC 3.5.1.2). Genes: carA (A9D14_06195, A0A1Z1FAM9)
  hydrogencarbonate + L-glutamine + 2 ATP + H2O = carbamoyl phosphate + L-glutamate + 2 ADP + phosphate + 2 H(+) [RHEA:18633]
  L-glutamine + H2O = L-glutamate + NH4(+) [RHEA:15889]
Step 1 of 3: carbamoyl-phosphate synthase (glutamine-hydrolyzing) (EC 6.3.5.5); carbamoyl-phosphate synthase (ammonia) (EC 6.3.4.16). Genes: carB (A9D14_06200, A0A1Z1FAT2)
  hydrogencarbonate + L-glutamine + 2 ATP + H2O = carbamoyl phosphate + L-glutamate + 2 ADP + phosphate + 2 H(+) [RHEA:18633]
  hydrogencarbonate + NH4(+) + 2 ATP = carbamoyl phosphate + 2 ADP + phosphate + 2 H(+) [RHEA:18029]
Step 2 of 3: aspartate carbamoyltransferase (EC 2.1.3.2). Genes: pyrB (A9D14_01880, A0A1Z1F8T1)
  carbamoyl phosphate + L-aspartate = N-carbamoyl-L-aspartate + phosphate + H(+) [RHEA:20013]
Step 3 of 3: dihydroorotase (EC 3.5.2.3). Genes: pyrC (A9D14_07090, A0A1Z1FBD6)
  (S)-dihydroorotate + H2O = N-carbamoyl-L-aspartate + H(+) [RHEA:24296]

Sub-pathway: orotate from (S)-dihydroorotate (quinone route)
Step 1 of 1: dihydroorotate dehydrogenase (quinone) (EC 1.3.5.2). Genes: pyrD (A9D14_13320, A0A1Z1FFK0)
  (S)-dihydroorotate + a quinone = orotate + a quinol [RHEA:30187]

Sub-pathway: UMP from orotate
Step 1 of 2: orotate phosphoribosyltransferase (EC 2.4.2.10). Genes: pyrE (A9D14_09055, A0A1Z1FC68)
  orotidine 5'-phosphate + diphosphate = orotate + 5-phospho-alpha-D-ribose 1-diphosphate [RHEA:10380]
Step 2 of 2: orotidine-5'-phosphate decarboxylase (EC 4.1.1.23). Genes: A9D14_04510 (A0A1Z1FA21)
  orotidine 5'-phosphate + H(+) = UMP + CO2 [RHEA:11596]

Not placed at a step:
Other members. Genes: A9D14_12935 (A0A1Z1FFS0)
